XMP biosynthesis via de novo pathway in Aquaticitalea lipolytica

Class: Purine metabolism. Proteins placed by automatic annotation (unreviewed entries).

Sub-pathway: XMP from IMP
Step 1 of 1: IMP dehydrogenase (EC 1.1.1.205). Genes: guaB (GCM10011531_19960, A0A8J2TQJ8)
  IMP + NAD(+) + H2O = XMP + NADH + H(+) [RHEA:11708]
